Organism: Lawsonibacter faecis. Proteins placed by automatic annotation (unreviewed entries).

Sub-pathway: XMP from xanthine
Step 1 of 1: xanthine phosphoribosyltransferase (EC 2.4.2.22). Genes: xpt (H8S62_05980, A0A8J6JKL4), xpt (H8S62_05490, A0A8J6MGA4)
  XMP + diphosphate = xanthine + 5-phospho-alpha-D-ribose 1-diphosphate [RHEA:10800]

Pathway: XMP biosynthesis via salvage pathway (purine metabolism) in Lawsonibacter faecis.
